Organism: Rossellomorea aquimaris. Proteins placed by automatic annotation (unreviewed entries).

Sub-pathway: UDP-N-acetyl-alpha-D-glucosamine from N-acetyl-alpha-D-glucosamine 1-phosphate
Step 1 of 1: UDP-N-acetylglucosamine diphosphorylase (EC 2.7.7.23); glucosamine-1-phosphate N-acetyltransferase (EC 2.3.1.157). Genes: glmU (BHE18_21040, A0A1J6W0I2)
  N-acetyl-alpha-D-glucosamine 1-phosphate + UTP + H(+) = UDP-N-acetyl-alpha-D-glucosamine + diphosphate [RHEA:13509]
  alpha-D-glucosamine 1-phosphate + acetyl-CoA = N-acetyl-alpha-D-glucosamine 1-phosphate + CoA + H(+) [RHEA:13725]

Pathway: UDP-N-acetyl-alpha-D-glucosamine biosynthesis (nucleotide-sugar biosynthesis) in Rossellomorea aquimaris.
